# Protein biosynthesis > organelle machinery

Organism: Tarenaya hassleriana
Source: MapMan bin assignment (PLAZA 5.0)

Protein biosynthesis > organelle machinery > mitochondrial ribosome (70):
THA.LOC104798517 THA.LOC104798644 THA.LOC104798808 THA.LOC104799364 THA.LOC104799448 THA.LOC104799480 THA.LOC104799642 THA.LOC104800179 THA.LOC104800180 THA.LOC104800355 THA.LOC104802731 THA.LOC104802756 THA.LOC104803004 THA.LOC104803875 THA.LOC104804346 THA.LOC104804616 THA.LOC104804852 THA.LOC104806036 THA.LOC104806134 THA.LOC104807420 THA.LOC104807473 THA.LOC104807633 THA.LOC104807692 THA.LOC104809478 THA.LOC104809510
THA.LOC104809576 THA.LOC104811627 THA.LOC104811737 THA.LOC104811748 THA.LOC104811910 THA.LOC104811989 THA.LOC104812342 THA.LOC104812450 THA.LOC104813431 THA.LOC104813493 THA.LOC104813646 THA.LOC104813780 THA.LOC104815360 THA.LOC104815401 THA.LOC104817995 THA.LOC104818227 THA.LOC104818439 THA.LOC104818462 THA.LOC104818726 THA.LOC104819903 THA.LOC104820196 THA.LOC104820811 THA.LOC104821028 THA.LOC104821384 THA.LOC104821462
THA.LOC104821727 THA.LOC104822304 THA.LOC104822359 THA.LOC104823041 THA.LOC104823539 THA.LOC104823793 THA.LOC104823930 THA.LOC104823979 THA.LOC104824989 THA.LOC104825605 THA.LOC104825617 THA.LOC104826287 THA.LOC104826572 THA.LOC104827124 THA.LOC104827313 THA.LOC109116243 THA.LOC109116503 THA.LOC109116845 THA.LOC109116862 THA.LOC109117197

Protein biosynthesis > organelle machinery > plastidial ribosome (58):
- THA.LOC104798985
- THA.LOC104799364
- THA.LOC104800179
- THA.LOC104800180
- THA.LOC104800422
- THA.LOC104800989
- THA.LOC104801077
- THA.LOC104801696
- THA.LOC104803240
- THA.LOC104803911
- THA.LOC104804586
- THA.LOC104805389
- THA.LOC104805803
- THA.LOC104805827
- THA.LOC104806678
- THA.LOC104806946
- THA.LOC104807026
- THA.LOC104807288
- THA.LOC104807593
- THA.LOC104808420
- THA.LOC104808760
- THA.LOC104809288
- THA.LOC104809322
- THA.LOC104810287
- THA.LOC104810882
- THA.LOC104811376
- THA.LOC104813103
- THA.LOC104813646
- THA.LOC104813852
- THA.LOC104813996
- THA.LOC104814219
- THA.LOC104815429
- THA.LOC104815561
- THA.LOC104815700
- THA.LOC104815942
- THA.LOC104817034
- THA.LOC104817578
- THA.LOC104818863
- THA.LOC104820590
- THA.LOC104820978
- THA.LOC104821069
- THA.LOC104821817
- THA.LOC104821946
- THA.LOC104822380
- THA.LOC104822735
- THA.LOC104823023
- THA.LOC104823029
- THA.LOC104823056
- THA.LOC104823944
- THA.LOC104823979
- THA.LOC104824208
- THA.LOC104825617
- THA.LOC104825626
- THA.LOC104825698
- THA.LOC104826153
- THA.LOC104826298
- THA.LOC104827313
- THA.LOC104827450

Protein biosynthesis > organelle machinery > translation initiation (6):
THA.LOC104813032, THA.LOC104812285, THA.LOC104822436, THA.LOC104803547, THA.LOC104814832, THA.LOC104807379

Protein biosynthesis > organelle machinery > translation elongation (12):
- THA.LOC104801215
- THA.LOC104814561
- THA.LOC104804019
- THA.LOC104824825
- THA.LOC104826002
- THA.LOC104812928
- THA.LOC104819018
- THA.LOC104827585
- THA.LOC104817736
- THA.LOC104806240
- THA.LOC104823320
- THA.LOC104823554

Protein biosynthesis > organelle machinery > translation termination (7):
THA.LOC104824425 THA.LOC104805706 THA.LOC104817517 THA.LOC104802120 THA.LOC104821118 THA.LOC104816887 THA.LOC104817555

Protein biosynthesis > organelle machinery > peptide deformylation (2):
THA.LOC104808227, THA.LOC104822396

Identifier: 17.7
Parent bin: Protein biosynthesis
Child terms with annotated genes: Protein biosynthesis > organelle machinery > mitochondrial ribosome (70); Protein biosynthesis > organelle machinery > plastidial ribosome (58); Protein biosynthesis > organelle machinery > translation initiation (6); Protein biosynthesis > organelle machinery > translation elongation (12); Protein biosynthesis > organelle machinery > translation termination (7); Protein biosynthesis > organelle machinery > peptide deformylation (2)
